short-chain acyl-CoA dehydrogenase deficiency pathway
Sus scrofa, Rat Genome Database Pathway Ontology annotations

An autosomal recessive metabolic disease due to alteration in the fatty acid beta oxidation pathway.

Identifier: PW:0001667
Synonyms: ACADS deficiency pathway; SCADH deficiency pathway
Parent terms: is a inborn error of lipid metabolism pathway
Evidence codes: ISO sequence orthology

Genes annotated directly: ISO from SMPDB (14):
- ACAT1 (acetyl-CoA acetyltransferase 1)
- GCDH (glutaryl-CoA dehydrogenase)
- ACAA2 (acetyl-CoA acyltransferase 2)
- CPT2 (carnitine palmitoyltransferase 2)
- ACADM (acyl-CoA dehydrogenase medium chain)
- HADHA (hydroxyacyl-CoA dehydrogenase trifunctional multienzyme complex subunit alpha)
- ACADL (acyl-CoA dehydrogenase long chain)
- ACSL1 (acyl-CoA synthetase long chain family member 1)
- ECHS1 (enoyl-CoA hydratase, short chain 1)
- ACADVL (acyl-CoA dehydrogenase very long chain)
- ACADS (acyl-CoA dehydrogenase short chain)
- ACADSB (acyl-CoA dehydrogenase short/branched chain)
- HADHB (hydroxyacyl-CoA dehydrogenase trifunctional multienzyme complex subunit beta)
- CPT1A (carnitine palmitoyltransferase 1A)
